One subsystem of Roseitalea-porphyridii (paromita98/RECONSTRUCTION-OF-GENOME-SCALE-METABOLIC-MODEL), a genome-scale metabolic model of Roseitalea porphyridii: 12 reactions and 3 genes.

1. Adenosine:phosphate alpha-D-ribosyltransferase, EC 2.4.2.1
   Phosphate + Adenosine ⇌ Adenine + Ribose 1-phosphate  (cytosol)
   Genes: NZ_CP036532_1_2338307_2337651

2. Deoxyadenosine:orthophosphate ribosyltransferase, EC 2.4.2.1
   Phosphate + Deoxyadenosine ⇌ Adenine + deoxyribose-1-phosphate  (cytosol)
   Genes: NZ_CP036532_1_2338307_2337651

3. Deoxyguanosine:orthophosphate ribosyltransferase, EC 2.4.2.2, 2.4.2.4
   Phosphate + Deoxyguanosine ⇌ Guanine + deoxyribose-1-phosphate  (cytosol)
   Genes: NZ_CP036532_1_2338307_2337651 or NZ_CP036532_1_340185_338920

4. guanosine:phosphate alpha-D-ribosyltransferase, EC 2.4.2.1
   Phosphate + Guanosine ⇌ Ribose 1-phosphate + Guanine  (cytosol)
   Genes: NZ_CP036532_1_2338307_2337651

5. inosine:phosphate alpha-D-ribosyltransferase, EC 2.4.2.1
   Phosphate + Inosine ⇌ Ribose 1-phosphate + HYXN  (cytosol)
   Genes: NZ_CP036532_1_2338307_2337651

6. Deoxyinosine:orthophosphate ribosyltransferase, EC 2.4.2.2, 2.4.2.4
   Phosphate + Deoxyinosine ⇌ HYXN + deoxyribose-1-phosphate  (cytosol)
   Genes: NZ_CP036532_1_2338307_2337651 or NZ_CP036532_1_340185_338920

7. deoxyuridine:orthophosphate 2-deoxy-D-ribosyltransferase, EC 2.4.2.2, 2.4.2.4
   Phosphate + Deoxyuridine ⇌ Uracil + deoxyribose-1-phosphate  (cytosol)
   Genes: NZ_CP036532_1_2338307_2337651 or NZ_CP036532_1_340185_338920

8. purine-nucleoside:phosphate ribosyltransferase, EC 2.4.2.1
   Phosphate + Nebularine ⇌ Ribose 1-phosphate + Purine  (cytosol)
   Genes: NZ_CP036532_1_2338307_2337651

9. Chorismate pyruvatemutase, EC 5.4.99.5
   Chorismate → Prephenate  (cytosol)
   Genes: NZ_CP036532_1_2201516_2200203

10. N-Ribosylnicotinamide:orthophosphate ribosyltransferase, EC 2.4.2.1
   Phosphate + N-Ribosylnicotinamide → H+ + Ribose 1-phosphate + Nicotinamide  (cytosol)
   Genes: NZ_CP036532_1_2338307_2337651

11. Nicotinate D-ribonucleoside:orthophosphate ribosyltransferase, EC 2.4.2.1
   Phosphate + Nicotinate D-ribonucleoside → H+ + Ribose 1-phosphate + Niacin  (cytosol)
   Genes: NZ_CP036532_1_2338307_2337651

12. Xanthosine:orthophosphate ribosyltransferase, EC 2.4.2.1
   Phosphate + Xanthosine → Ribose 1-phosphate + XAN  (cytosol)
   Genes: NZ_CP036532_1_2338307_2337651

Subsystem: salinosporamide A biosynthesis